Regulon: LOC103320991 targets (part 2 of 2)
Species: Prunus mume
Database: PlantRegMap
Product: protein BASIC PENTACYSTEINE2-like
Method: promoter motif matches that lie in conserved elements or pass the FunTFBS conservation filter

Targets with a motif in a conserved element, continued:
LOC103324603, LOC103329841, LOC103330297, LOC103330070, LOC103329658, LOC107880092, LOC103331685, LOC103327356, LOC103333344, LOC103323122, LOC103338821, LOC103327327, LOC103320559, LOC103329287, LOC103324544, LOC103324908, LOC103329572, LOC103333694, LOC103344584, LOC103326357, LOC103323479, LOC103321056, LOC103332597, LOC103326835, LOC103330296,
LOC103328876, LOC103321584, LOC103327253, LOC103335662, LOC103318672, LOC103342489, LOC103332155, LOC103323504, LOC103336675, LOC103328918, LOC103319970, LOC103338374, LOC103333399, LOC103328522, LOC103325324, LOC103336898, LOC103323074, LOC107880240, LOC103318570, LOC103319902, LOC103334975, LOC103334904, LOC103341442, LOC103319698, LOC103334822,
LOC103336830, LOC103318845, LOC103319035, LOC103320987, LOC103336870, LOC103336606, LOC103335959, LOC103343019, LOC103326879, LOC103333746, LOC103334953, LOC103326682, LOC103334394, LOC103339404, LOC103335685, LOC103329692, LOC103330200, LOC103338060, LOC103323654, LOC103321242, LOC103341636, LOC103322878, LOC103337868, LOC103319717, LOC103320518,
LOC103335233, LOC103332716, LOC107880795, LOC103333890, LOC103335584, LOC103318643, LOC103332919, LOC103336782, LOC103343020, LOC103341592, LOC103334662, LOC103333577, LOC103318541, LOC103341710, LOC103323109, LOC103338331, LOC107880447, LOC103342825, LOC103330580, LOC103336199, LOC103321958, LOC103337199, LOC103328396, LOC103343315, LOC103331453,
LOC103334469, LOC103328264, LOC103320359, LOC103332964, LOC103341760, LOC103330514, LOC103341654, LOC103320262, LOC103326377, LOC103344483, LOC103325229, LOC103324301, LOC103335195, LOC103325308, LOC103334270, LOC103330111, LOC103329773, LOC103336886, LOC103339972, LOC103334981, LOC103325054, LOC103332751, LOC103318718, LOC103333844, LOC103331724,
LOC103340132, LOC103340587, LOC103327693, LOC103320526, LOC103337546, LOC103319177, LOC103320110, LOC103341758, LOC103334935, LOC103341921, LOC103344684, LOC103334010, LOC103341722, LOC103320520, LOC103332333, LOC103338742, LOC103329383, LOC103332455, LOC103337783, LOC103322140, LOC103325066, LOC103340226, LOC103342265, LOC103337354, LOC103331214,
TRNAE-UUC, LOC103323375, LOC103324631, LOC103338138, LOC103332849, LOC103326746, LOC103320213, LOC103332300, LOC103338912, LOC103340386, LOC103328130, LOC103324186, LOC103319851, LOC103332375, LOC103324148, LOC103341291, LOC103320932, LOC103323366, LOC103332915, LOC103324279, LOC103337131, LOC103319129, LOC103320208, LOC103331602, LOC103330278,
LOC103332967, LOC103324403, LOC103320886, LOC103333842, LOC103336878, LOC103340932, LOC103326013, LOC103326064, LOC103330711, LOC103337381, LOC107880421, LOC103326731, LOC103338969, LOC103334499, LOC103332432, LOC103321122, LOC103339235, LOC103324796, LOC103343746, LOC103338395, LOC103330320, LOC103333677, LOC103334011, LOC103320009, LOC103333911,
LOC103337647, LOC103319992, LOC103338466, LOC103324418, LOC103329115, LOC103328759, LOC103338906, LOC103321333, LOC103330434, LOC103323264, LOC103342906, LOC103331819, LOC103338462, LOC103321842, LOC103321012, LOC103342171, LOC103327735, LOC103324303, LOC103333274, LOC103323454, LOC103342520, LOC103338882, LOC103319494, LOC103329745, LOC103329029,
LOC103322539, LOC103341791, LOC103326812, LOC103321334, LOC103329165, LOC103326927, LOC103341821, LOC103344169, LOC103339434, LOC103323365, LOC107881005, LOC103331444, LOC103323718, LOC103338250, LOC103325824, LOC103336759, LOC103342715, LOC103321511, LOC103339756, LOC103324642, LOC103329612, LOC103324873, LOC103321900, LOC103339663, LOC107880469,
LOC103336303, LOC103325182, LOC103334504, LOC103337186, LOC103338158, LOC103326525, LOC103338850, LOC103341256, LOC103340168, LOC103319327, LOC103335149, LOC103321253, LOC103327303, LOC103325140, LOC103319880, LOC103320052, LOC103338737, LOC103344679, LOC103318902, LOC103321857, LOC103330213, LOC103327688, LOC103341328, LOC103323395, LOC103324273,
LOC103332828, LOC103326065, LOC103332273, LOC103322093, LOC103330804, LOC103322907, LOC103324088, LOC103338794, LOC103333538, LOC103328903, LOC103334451, LOC103320254, LOC103341786, LOC103324948, LOC103332184, LOC103341499, LOC103340797, LOC103338442, LOC103339214, LOC103332317, LOC103338299, LOC103341115, LOC103340754, LOC103329501, LOC103334111,
LOC103340110, LOC103318640, LOC103342628, LOC103340807, LOC103339936, LOC103330123, LOC103328325, LOC103322170, LOC103321492, LOC103323076, LOC103318729, LOC103321942, LOC103320613, LOC103328383, LOC103332405, LOC107881829, LOC103339745, LOC103335481, LOC103327587, LOC103327580, LOC103320378, LOC103324955, LOC103321683, LOC103329302, LOC103319312,
LOC103341430, LOC103333306, LOC103334323, LOC103341290, LOC103328754, LOC103340264, LOC103334330, LOC103332788, LOC103321636, LOC103343702, LOC103336502, LOC103342179, LOC103321283, LOC103329000, LOC103323841, LOC103325605, LOC103319160, LOC103340716, trnN-GUU, LOC103333506, LOC103339238, LOC103334203, LOC103333539, LOC103333382, LOC103340190,
LOC103340371, LOC103335617, LOC103331658, LOC103327830, LOC103321697, LOC103341021, LOC103338886, TRNAP-UGG, LOC103327622, LOC103323996, LOC103343809, LOC103325545, LOC103318604, LOC103332693, LOC103342292, LOC103333301, LOC103338123, LOC103323906, LOC103336372, TRNAY-GUA, LOC103318698, LOC103341420, LOC103338564, LOC103338304, LOC103328062,
LOC103334058, LOC103342637, LOC103335178, LOC103327590, LOC103338638, LOC103344555, LOC103340015, LOC103330478, LOC103326259, LOC103338432, LOC103337930, LOC103325124, LOC103321050, LOC103327949, LOC103341378, LOC103337877, LOC103337781, LOC103332530, LOC103336834, LOC103325832, LOC103325083, LOC103324356, LOC103344039, LOC103332264, LOC103332281,
LOC103325243, LOC103320994, LOC103332953, LOC103322949, LOC103343111, LOC103325588, LOC103319924, LOC103321082, LOC103320233, LOC103342649, LOC103342450, LOC103329890, LOC103330524, LOC103334165, LOC103333443, LOC103342180, LOC103340160, LOC103342016, LOC103321089, LOC107881120, LOC103332984, LOC103321962, LOC103334998, LOC103338811, psbI,
LOC103339669, LOC103325590, LOC103335293, LOC103335704, LOC103344687, LOC103319518, TRNAS-UGA, LOC103327367, LOC103332422, LOC103323559, LOC103324785, LOC103342836, LOC103327424, LOC103321028, LOC103327387, LOC103321297, LOC103335502, LOC103327390, LOC103321686, LOC103339676, LOC103340749, ETR1, LOC103323033, LOC103340910, LOC103332428,
LOC103336919, TRNAC-GCA, LOC103326937, LOC103322017, LOC103334404, LOC103327207, LOC103339270, LOC103332538, LOC103325135, LOC103338976, LOC103321604, LOC103336307, LOC103320066, LOC103330583, LOC103326649, LOC103329148, LOC103341144, LOC103343684, LOC103321985, LOC103320187, LOC107880266, LOC103323671, LOC103334193, LOC103339424, LOC103335094,
LOC103334191, LOC103329220, LOC103340551, LOC103341431, LOC103327737, LOC103327708, LOC103325049, LOC103339598, LOC103343748, LOC103341659, LOC103338750, LOC103324863, LOC103324231, LOC103328936, LOC103325440, LOC103338242, LOC103328177, LOC103318569, LOC107880957, LOC103341969, LOC103342008, LOC103332742, LOC103324246, LOC103339129, LOC103327241,
LOC103324717, LOC103335557, LOC103339904, LOC103322789, LOC103340442, LOC103340180, LOC103338819, LOC103326041, LOC103333553, LOC103332424, LOC103341436, LOC103334554, LOC103322946, LOC103318542, LOC103335018, LOC103340545, LOC103342066, LOC103330084, LOC103334018, LOC103337237, LOC103334034, LOC103322501, LOC103318545, LOC103337660, LOC103340530,
LOC103344669, LOC103321265, LOC103318654, LOC103339061, LOC103337578, LOC103320199, LOC103321773, LOC103331893, TRNAV-AAC, LOC103328503, LOC103321908, LOC103339967, LOC103322349, LOC103323226, LOC103321961, LOC103330090, LOC103332867, LOC103330519, LOC103332634, LOC103326428, LOC103319487, LOC103329532, LOC103342717, LOC103329910, LOC103336818,
LOC103338275, LOC103325669, LOC103323330, LOC103336054, LOC103343116, LOC103337141, LOC103329860, LOC103341001, LOC103327819, LOC103322354, LOC103337879, LOC103332093, LOC103322822, LOC103320755, LOC107880522, LOC103326554, LOC103339852, LOC103342793, LOC103319746, LOC103340363, LOC103329494, LOC103327783, LOC103338679, LOC103331131, LOC103325778,
LOC103342094, LOC103343236, LOC103344007, LOC103324155, LOC103330394, LOC103329862, LOC103344705, LOC103337920, LOC103327807, LOC103321176, LOC103325213, LOC103334093, LOC103329706, LOC103323062, LOC103335296, LOC103321098, LOC103326734, LOC103327039, LOC103342169, trnI-CAU, LOC103320198, LOC103321866, LOC103339824, LOC103324380, LOC103334045,
LOC103339403, LOC103338548, LOC103320807, LOC103332444, LOC103338584, LOC103342658, LOC103320352, LOC103337272, LOC103328973, LOC103323308, LOC103337987, LOC103334132, LOC103341401, LOC103323713, LOC103319539, LOC103333643, LOC103319053, LOC103332472, LOC103337449, LOC103335174, LOC103321327, LOC103338231, LOC103322793, LOC103328756, LOC103338875,
LOC103344598, LOC103325415, LOC103319839, LOC103337095, LOC103340799, LOC103320035, LOC103333676, LOC103322207, LOC103336305, LOC103318574, LOC103327720, LOC103328359, LOC103331019, LOC103319252, LOC103334098, LOC103320860, LOC103320417, LOC107881601, LOC103342565, LOC103337896, LOC103341555, LOC103333388, LOC103331523, LOC103343806, LOC103325934,
LOC103341880, LOC103329015, LOC103323897, LOC103333329, LOC103323661, LOC103318873, LOC103337064, LOC103326012, LOC103334108, LOC103321751, LOC103324027, LOC103341804, LOC103321610, LOC103326075, LOC103339126, LOC103343538, LOC103343521, LOC103321616, LOC103344680, LOC103339563, LOC103343590, LOC103343282, LOC103327621, LOC103324719, LOC107881727,
LOC103329193, LOC103331440, LOC103318788, LOC103333085, LOC103341281, LOC103328787, LOC107880924, LOC103337521, LOC103342797, LOC103342574, LOC103333081, LOC103335598, LOC103324329, LOC103340837, LOC103323961, LOC103323569, LOC103319796, LOC103323393, LOC103336031, LOC103326122, LOC103321907, LOC107881687, LOC103340885, LOC103319883, LOC103322242,
LOC103327336, LOC103320631, LOC103334623, LOC103318649, LOC103321079, LOC103342870, LOC103336444, LOC103320149, LOC103330499, LOC103333766, LOC103343468, LOC103329578, LOC103330393, LOC103337931, LOC103338896, LOC103334449, LOC103319553, LOC103342348, LOC103339698, LOC103320854, LOC103329770, LOC103320608, LOC103333364, LOC103322922, LOC103322471,
LOC103340389, LOC103343608, LOC103338460, LOC103332332, LOC103325310, LOC107880320, LOC103334513, LOC103318774, LOC103336225, LOC103344639, LOC103319106, LOC103331779, LOC103322860, LOC103342527, LOC103322051, LOC103339818, LOC103334515, LOC103329121, LOC103325235, LOC103335669, trnI-GAU, LOC103320191, LOC103325470, LOC103328536, LOC103335270,
LOC103319804, LOC103341646, LOC103334988, LOC103324037, LOC103329990, LOC103338556, LOC103318733, LOC103329852, LOC103325564, LOC103328885, LOC103330010, LOC103337573, LOC103340452, LOC103342232, LOC103329181, LOC103340907, LOC103332064, LOC103331128, LOC103322030, LOC103334152, LOC107881755, LOC103341959, LOC103332831, LOC103338088, LOC103331701,
LOC103330458, LOC103338008, LOC103331526, LOC103319257, LOC103339951, LOC103338514, LOC103319875, LOC103336578, LOC103323416, LOC103340724, LOC103320756, LOC103329877, LOC103320739, LOC103328785, LOC103326067, LOC103329092, LOC103331559, LOC103339853, LOC103343626, LOC103326393, LOC103329382, LOC103340369, LOC103320195, LOC103335812, LOC103318719,
LOC103322572, LOC103336904, LOC103323332, LOC103320499, LOC103320965, LOC103327076, LOC103328123, LOC103338852, LOC103329705, LOC103338715, LOC103343135, LOC107881168, LOC103340870, LOC103318753, LOC103322415, LOC103321730, LOC103335357, LOC107881733, LOC103322292, LOC103325537, LOC103320974, LOC103324286, LOC103323215, LOC103336529, LOC103327543,
LOC103325436, LOC103320121, LOC103331682, LOC103324692, LOC103323593, LOC103341025, LOC103340538, LOC103332904, LOC103339406, LOC103338550, LOC103323147, LOC103335967, LOC103327924, LOC107880363, LOC103341377, LOC103334631, LOC103327461, LOC103334924, LOC103342543, ycf2, LOC103332683, LOC103332402, LOC103320817, LOC103319105, LOC103332895,
LOC103329203, LOC103338532, TRNAT-UGU, LOC103340808, LOC103341790, LOC103321841, LOC103340793, LOC103318809, LOC103341526, LOC103322369, LOC103343686, LOC103339839, LOC103330808, LOC103322929, TRNAA-UGC, LOC103342977, LOC103330284, LOC103342006, LOC103319528, LOC103340980, LOC103338302, LOC103328758, LOC103335883, LOC103336132, LOC103331199,
LOC103327939, LOC103334116, LOC103342219, LOC107881879, LOC103321816, LOC103333915, LOC103340440, LOC103340407, LOC103318539, LOC103332903, LOC103335559, LOC103337685, LOC103330469, LOC103319236, LOC103323032, LOC103343812, LOC103323543, LOC103339393, LOC103343011, LOC103322930, LOC103320180, LOC103331775, LOC103333484, LOC103323496, LOC103319390,
LOC103343514, LOC103338456, LOC103334737, LOC103323014, LOC103326702, LOC103338323, LOC103319085, LOC103321561, LOC103324655, LOC103330376, LOC103327150, LOC103340176, LOC103338193, LOC103319263, LOC103336571, LOC103321051, LOC103337402, LOC103326943, LOC103339359, LOC103336217, LOC103321317, LOC103328714, LOC103335551, LOC103325838, LOC103320759,
LOC103329395, LOC103327798, LOC103335020, LOC107880977, LOC103342009, LOC103332718, LOC103341320, LOC103330388, LOC103319204, LOC103342853, LOC103325730, LOC103319688, LOC103326292, LOC103321897, LOC103344588, LOC103335549, LOC103334101, LOC103324781, LOC107881474, LOC103330395, LOC103333772, LOC103335258, LOC103318706, LOC103338575, LOC103324947,
LOC103333263, LOC103336833, LOC103337007, KNAT6, LOC103335239, LOC103333230, LOC107880817, LOC103339863, LOC107880878, LOC103333381, LOC103339542, LOC103341584, LOC103337530, LOC103342241, LOC103341203, LOC103332053, LOC103318881, LOC103338133, LOC103319542, LOC103339204, LOC103332471, LOC103334382, LOC103339778, LOC103336777, TRNAK-CUU,
LOC103318668, LOC103343058, LOC103337874, LOC103321078, LOC103326222, LOC103320976, LOC103320630, LOC103334418, LOC103341210, LOC103338315, LOC103324880, LOC103335042, LOC103335183, LOC103322513, LOC103333923, LOC103323118, LOC103340911, LOC103341348, LOC103322636, LOC103318798, LOC103335977, LOC103333427, LOC103335762, LOC103326309, LOC103338465,
LOC103320506, LOC103335581, LOC103323805, LOC103333187, LOC103320502, LOC103325893, LOC103326313, LOC103324151, LOC103324958, LOC103338713, LOC103339157, LOC103339442, LOC103325724, LOC103340933, LOC103331726, LOC103336747, LOC103325298, LOC103335656, LOC103321583, LOC103322975, LOC103321817, LOC103327998, LOC103340401, LOC103338477, LOC103322628,
LOC103336394, LOC103338059, LOC103321250, LOC103334851, LOC103334455, LOC103326356, LOC107881415, LOC103340634, LOC103333618, LOC103337696, LOC103340543, LOC103323345, LOC103333993, LOC103330067, LOC103322910, LOC103332725, LOC103320924, LOC103319949, LOC103341844, LOC103333816, TRNAG-CCC, LOC103337786, LOC103340624, LOC103322034, LOC103320701,
LOC103324906, LOC103324825, LOC103337386, LOC103324154, LOC103329354, LOC103327402, LOC103339343, LOC107881172, LOC103338608, LOC103335285, LOC103339263, LOC103338876, LOC103329985, LOC103319591, LOC103341736, LOC103325529, LOC103333155, LOC103339562, LOC103340922, LOC103326813, LOC103320133, LOC103333634, LOC103331312, LOC103343021, LOC103328211,
LOC103338517, LOC103338807, LOC103343484, LOC103337770, LOC103333265, LOC103331851, LOC103334494, LOC103323634, LOC103339989, LOC107881998, LOC103340067, LOC103343865, LOC103340013, LOC103319360, LOC103338607, LOC103334258, LOC103331415, LOC103326707, LOC103338187, LOC107881763, LOC103332633, LOC103321836, LOC103327161, LOC103323142, LOC103341755,
LOC103331224, LOC103332993, LOC103324130, LOC103334500, LOC103340289, LOC103327675, LOC103327292, LOC103334954, LOC103342920, LOC103338902, LOC103327113, LOC103338688, LOC103318644, LOC103344541, LOC103331885, LOC103322069, LOC103341326, LOC103336219, LOC103341991, LOC103328583, LOC103320478, LOC103343201, LOC103325424, LOC103327921, LOC103331365,
LOC103322485, LOC103344697, LOC103343455, LOC103319152, LOC103342125, LOC103331352, LOC103330079, LOC103337728, LOC103320948, LOC103321020, LOC103324898, LOC103326849, LOC103341729, LOC103336869, LOC103325754, LOC103326708, LOC103329991, LOC103338086, LOC103332060, LOC103338278, LOC103333857, LOC103332537, LOC103340680, LOC103321284, LOC103330313,
LOC103321967, LOC103325946, LOC103328629, LOC103342401, LOC103341111, LOC103340384, LOC103323201, LOC103325177, LOC103320745, LOC103336895, LOC103342868, LOC103324536, LOC103319081, LOC103334190, LOC103322898, LOC103342569, LOC103320995, LOC103334181, LOC103323956, LOC103337600, LOC103334300, LOC103325144, LOC103327088, LOC103334352, LOC103319046,
LOC103333976, LOC103334052, LOC103326489, LOC103320227, LOC103333875, LOC103321714, LOC103320783, LOC103341305, LOC107881585, LOC103330761, LOC103333716, LOC103337104, LOC103319728, LOC103342919, LOC103327318, LOC103319013, LOC103339471, LOC103337922, LOC103333899, LOC103320034, LOC103338593, LOC103338273, LOC103320103, LOC103327368, LOC103334127,
LOC103324823, LOC103339534, LOC103329678, LOC103321302, LOC103331717, LOC103337198, LOC103330285, LOC107880950, LOC103319634, LOC103320226, LOC103330605, LOC103319605, LOC103333335, LOC103337785, LOC103328793, LOC103341524, LOC103330448, LOC103321672, LOC103336839, LOC103325446, LOC103319639, LOC103331504, LOC103333534, LOC103339762, LOC103325425,
LOC103320120, LOC103319981, LOC103323037, LOC103325123, LOC103337273, LOC103319712, LOC103332729, LOC103326810, LOC103325587, LOC103333925, LOC103319482, LOC103339430, LOC103340272, LOC103321263, LOC103321743, LOC103342297, LOC103324976, LOC103343705, LOC103333699, LOC103320325, LOC103320322, LOC103320041, LOC103338722, LOC103339326, LOC103329825,
LOC103329863, LOC103331281, LOC103341339, LOC103322159, LOC103337551, LOC103326830, LOC103339717, LOC103320635, LOC103327958, LOC103324956, LOC103321628, LOC103336842, LOC103335367, LOC103330816, LOC103343060, LOC103320078, LOC103333205, LOC103340960, LOC103342487, LOC103330549, LOC103337357, LOC103325453, LOC103335078, LOC103323600, LOC103322201,
LOC107881361, LOC103318607, LOC103336181, LOC103329591, LOC103337595, LOC103323161, LOC103324921, LOC103341472, LOC103343095, LOC103337457, LOC103338866, LOC103343205, LOC103320850, LOC103340042, LOC103319550, LOC103320059, LOC103338847, LOC103323982, LOC103321566, LOC103334022, LOC103327526, LOC103318589, LOC103324008, LOC103322105, LOC103340745,
LOC103326586, LOC103338388, LOC103320494, LOC103336936, LOC103329240, LOC103323394, LOC103343531, LOC103335246, LOC103328694, LOC103340098, LOC103339758, LOC103321631, TRNAM-CAU, LOC103340934, LOC103341494, LOC103335884, LOC107880507, LOC103327169, LOC103321456, LOC103333509, LOC103337183, LOC103333296, LOC103323512, LOC103321389, LOC103337829,
LOC103340485, LOC103323623, TRNAE-CUC, LOC103326196, LOC103319843, LOC103334019, LOC103320999, LOC103318840, LOC103338092, LOC103319154, LOC103327459, LOC103342471, LOC103340565, LOC103323752, LOC103344585, LOC103322387, LOC103318965, LOC103333589, LOC103329010, LOC103329295, LOC103330181, LOC103344518, LOC103323601, ycf1, LOC103320913,
LOC103325670, LOC103323566, LOC103337654, LOC103341580, LOC103328932, LOC103340162, LOC103340557, LOC107881745, LOC103322176, LOC103334316, LOC103330387, LOC103327037, LOC103322182, LOC103324136, LOC103334898, LOC103336025, LOC103326808, LOC103318748, LOC103343490, LOC103327412, LOC103340881, LOC103323169, LOC103329880, LOC103333299, LOC103333529,
LOC103330460, LOC103342976, LOC103319176, LOC103331112, LOC103323251, LOC103332230, LOC103333492, LOC103332769, LOC103332988, LOC103321516, LOC103319028, LOC103338050, LOC103340383, LOC103323105, LOC103319372, LOC103337201, LOC103328239, LOC103326314, LOC103321425, LOC103339571, LOC103331396, LOC107880116, LOC103333120, LOC103324543, LOC103341936,
LOC103321820, LOC103330308, LOC103337809, LOC103321202, LOC103338423, LOC103330082, LOC103337220, LOC103336840, LOC103341187, LOC103336924, LOC103340697, LOC103328161, LOC103333438, LOC103334542, LOC103332512, LOC103338122, LOC103331804, LOC103324261, LOC103330467, LOC103336814, LOC103324476, LOC103339906, LOC103331974, LOC103328165, LOC103322404,
LOC107880540, LOC103318631, LOC103343929, LOC103332197, LOC103319182, LOC103326197, LOC103338308, LOC103334251, LOC107881001, LOC103335597, LOC103338555, LOC103318849, LOC103330754, LOC103341591, LOC103341463, LOC103344580, LOC103325603, LOC103337287, LOC103323735, LOC103320091, LOC103342500, LOC103327021, LOC103332523, LOC103320650, LOC103335910,
LOC103318935, LOC103334756, LOC103331768, LOC103336266, LOC103319511, LOC107880471, LOC103319659, LOC103331618, LOC103326865, LOC103320990, LOC103318805, LOC103328296, LOC103341265, LOC103338311, LOC103340533, LOC103330345, LOC103342002, LOC103344622, LOC103320197, LOC103338075, LOC103342617, LOC103319359, LOC103334817, LOC103340727, LOC103319943,
LOC103327540, LOC103343795, LOC103343261, LOC103330484, LOC103330854, LOC103342816, LOC103340577, LOC103328254, LOC103319613, LOC103332312, LOC103325851, LOC103325344, LOC103342344, LOC103338754, LOC103330121, LOC103333635, LOC103340049, LOC103320426, LOC107880395, LOC103321661, LOC103340072, LOC103342017, LOC103339940, LOC103320422, LOC103340155,
LOC103330573, LOC103325209, LOC103334353, LOC103330356, LOC103340709, LOC103337694, LOC103334658, LOC103320568, LOC103338573, LOC103334742, LOC103332320, LOC103337430, LOC103329495, LOC103326347, LOC103321848, LOC103325430, LOC103335211, LOC103318677, LOC103323096, LOC103330592, LOC103321109, LOC103321562, LOC103334280, LOC103333966, LOC103320023,
LOC103344491, LOC103330094, LOC103335249, LOC103323224, LOC103332284, LOC103338599, LOC103334124, LOC103323743, LOC103338341, rpl23, LOC103325579, LOC103338216, LOC103340597, LOC103324970, LOC103321504, LOC103340643, LOC103344566, LOC103329541, LOC103341556, LOC103323246, LOC103334171, LOC103333434, LOC103320021, LOC103331513, LOC103332165,
LOC103320427, LOC103319848, LOC103323437, LOC103342225, LOC103334033, LOC103322364, LOC103333216, LOC103324739, LOC103340952, LOC103329245, LOC103331073, LOC103343329, LOC103323274, LOC103336109, LOC103338420, LOC103333319, LOC103324223, LOC103344178, LOC103324732, LOC103320725, LOC103333540, LOC103334161, LOC103324857, LOC103322734, LOC103331706,
LOC103330498, LOC103342168, LOC107881873, LOC103319997, LOC103329096, LOC103336471, LOC103322397, LOC103340872, LOC103323830, LOC103334730, LOC103328501, LOC103337773, LOC103325860, LOC103318575, LOC103318709, LOC103325710, LOC103332466, LOC103325837, LOC103343062, LOC103336202, LOC103343475, LOC103331606, LOC103328649, LOC103320726, LOC103333663,
LOC103323012, LOC103321605, LOC103334996, LOC103336221, LOC103338741, LOC103339587, LOC103332920, LOC103324779, LOC103321433, LOC103332543, LOC103321759, LOC103318874, LOC103324691, LOC103340987, TRNAL-CAG, LOC103343868, LOC103318792, LOC103325164, LOC103325244, LOC103337496, LOC103337669, LOC107880129, LOC103340926, LOC103340320, LOC103327651,
LOC103341764, LOC103322000, LOC103321435, LOC103330003, LOC103318823, LOC103333421, LOC103341067, LOC103322033, LOC103324125, LOC103327440, LOC103336784, LOC103341217, LOC103342363, LOC103332433, LOC103334070, LOC103340154, LOC103339155, LOC103322116, LOC103340905, LOC103334869, LOC103328535, LOC103331198, LOC103338693, LOC103326002, LOC103333517,
LOC103330578, LOC103333903, LOC103342635, LOC103336798, LOC107880927, LOC103334195, LOC103342118, LOC103333507, LOC103338136, LOC103341806, LOC103325583, LOC103330120, LOC103323035, LOC103337612, LOC103338774, LOC103327417, LOC103338541, LOC103320515, LOC103342398, LOC103322849, LOC103319711, LOC103327145, LOC103325306, LOC103344577, LOC103333461,
LOC103330051, LOC103341845, LOC103324050, LOC103331110, LOC103325777, LOC103321227, LOC103332739, LOC103329376, LOC103324061, LOC103326909, LOC103340077, LOC103340343, LOC103319086, LOC103320831, LOC103329889, LOC103326552, LOC103326662, LOC103341825, LOC103320343, LOC103324389, LOC103325709
